Chromatin organisation > post-translational histone modification > histone lysine methylation > JmjC group histone demethylase activities > histone demethylase (PKDM12)
Citrus clementina, MapMan bin assignment (PLAZA 5.0)

Identifier: 12.3.3.8.8
Parent bin: Chromatin organisation > post-translational histone modification > histone lysine methylation > JmjC group histone demethylase activities

Genes assigned to this bin (1):
- LOC18052070 (lysine-specific demethylase JMJ30)
